Organism: Pseudooceanicola algae. Proteins placed by automatic annotation (unreviewed entries).

Sub-pathway: XMP from xanthine
Step 1 of 1: xanthine phosphoribosyltransferase (EC 2.4.2.22); hypoxanthine phosphoribosyltransferase (EC 2.4.2.8). Genes: gpt (PSAL_010660, A0A418SEU0)
  XMP + diphosphate = xanthine + 5-phospho-alpha-D-ribose 1-diphosphate [RHEA:10800]
  IMP + diphosphate = hypoxanthine + 5-phospho-alpha-D-ribose 1-diphosphate [RHEA:17973]
  GMP + diphosphate = guanine + 5-phospho-alpha-D-ribose 1-diphosphate [RHEA:25424]

Pathway: XMP biosynthesis via salvage pathway (purine metabolism) in Pseudooceanicola algae.
